Focal adhesion: PI3K-Akt-mTOR-signaling
Organism: Equus caballus. WikiPathways WP3932.
This pathway was inferred from Mus musculus pathway "Focal Adhesion-PI3K-Akt-mTOR-signaling pathway", WP2841 revision 89989, with a 94.0% conversion rate.
Classified as: signaling pathway; cell adhesion signaling pathway; mTOR signaling pathway

Cell-matrix adhesions play important roles in biological processes such as cell motility, cell proliferation, cell differentiation, regulation of gene expression and cell survival. Focal adhesions are structures formed at the cell-extracellular matrix contact points, consisting of bundles of actin filaments anchored to trans-membrane receptors of the integrin family through a complex of multiple proteins. In addition to participating in the structural link between membrane receptors and the actin cytoskeleton, focal adhesions also contain signaling molecules, such as protein kinases and phosphatases, their substrates, and various adapter proteins. Integrin signaling is dependent on the non-receptor tyrosine kinase activities of the FAK and src proteins and the adaptor protein functions of FAK, src and Shc to initiate downstream signaling events. These signaling events results in the reorganization of the actin cytoskeleton, which is essential for changes in cell shape and motility, and gene expression. 

Source: KEGG.

Proteins on this pathway have targeted assays available via the CPTAC Assay Portal.

Steps of the pathway (the order is not curated; it follows the arrows of the diagram):
1. (PRKAA1, PRKAA2) leads to PPARGC1A
2. (PRKAA1, PRKAA2) inhibits FOXA1
3. (PRKAA1, PRKAA2) inhibits ELAVL1
4. (PRKAA1, PRKAA2) inhibits SREBF1
5. (PRKAA1, PRKAA2) inhibits LIPE
6. (PRKAA1, PRKAA2) inhibits ACACA
7. (PRKAA1, PRKAA2) inhibits (GYS1, GYS2)
8. (PRKAA1, PRKAA2) inhibits TBC1D1
9. (PRKAA1, PRKAA2) leads to (PFKFB2, PFKFB1, PFKFB3, PFKFB4)
10. (PRKAA1, PRKAA2) inhibits (MLST8, MTOR, RPTOR)
11. (PRKAA1, PRKAA2) leads to (TSC1, TSC2)
12. FOXA1 leads to Cholesterol synthesis (dashed line)
13. ELAVL1 leads to Nuclear to cytoplasm translocation (dashed line)
14. SREBF1 leads to Fatty acid biosynthesis (dashed line)
15. LIPE leads to Lypolysis (dashed line)
16. ACACA leads to Fatty acid biosynthesis (dashed line)
17. (GYS1, GYS2) leads to Glycogen synthesis (dashed line)
18. TBC1D1 inhibits (RAB8A, RAB2A, RAB10, RAB11B, RAB14)
19. (RAB8A, RAB2A, RAB10, RAB11B, RAB14) leads to (SLC2A4, SLC2A1, SLC2A3, SLC2A2)
20. (PFKFB2, PFKFB1, PFKFB3, PFKFB4) leads to Glycolysis / gluconeogenesis (dashed line)
21. (MLST8, MTOR, RPTOR) leads to HIF1A (dashed line)
22. (MLST8, MTOR, RPTOR) leads to (RPS6KB2, RPS6KB1)
23. (MLST8, MTOR, RPTOR) inhibits EIF4EBP1
24. (MLST8, MTOR, RPTOR) inhibits ULK1
25. HIF1A leads to VEGF signaling / angiogenesis (dashed line)
26. (RPS6KB2, RPS6KB1) leads to RPS6
27. (RPS6KB2, RPS6KB1) leads to EIF4B
28. RPS6 leads to Cell growth Protein synthesis (dashed line)
29. EIF4B leads to Cell growth Protein synthesis (dashed line)
30. EIF4EBP1 inhibits (EIF4E, EIF4E2, EIF4E1B)
31. ULK1 leads to Autophagy (dashed line)
32. (TSC1, TSC2) inhibits RHEB
33. RHEB leads to (MLST8, MTOR, RPTOR)
34. (LOC235580, COL4A2, CHAD, TNR, COL11A2, LAMB3, COMP, COL1A2, FN1, THBS2, COL5A1, RELN, LAMC3, LAMC2, LAMB1, COL4A6, TNC, COL5A2, LAMA4, COL4A1, LAMA3, LAMC1, LAMB2, THBS4, COL2A1, THBS3, LAMA5, IBSP, COL6A2, VWF, TNXB, TNN, SPP1, LAMA2, COL3A1, LAMA1, VTN, THBS1, COL1A1, COL11A1, COL5A3, COL4A4) leads to (ITGA5, ITGAE, ITGAX, ITGAD, ITGA7, ITGA2B, ITGA9, ITGA2, PELO, ITGA3, ITGA8, ITGA10, FAM171B (ITGAV), ITGA6, ITGAM, ITGAL, ITGA4, ITGA11)
35. PTK2 leads to (PIK3CA, PIK3R1, PIK3IP1, PIK3R2, PIK3CB, PIK3CD, PIK3R4)
36. (PIK3CA, PIK3R1, PIK3IP1, PIK3R2, PIK3CB, PIK3CD, PIK3R4) leads to PIP3
37. PIP3 leads to PDPK1
38. PIP3 leads to (AKT1, AKT3, AKT2)
39. PDPK1 leads to (AKT1, AKT3, AKT2)
40. (AKT1, AKT3, AKT2) inhibits (TSC1, TSC2)
41. (AKT1, AKT3, AKT2) inhibits AKT1S1 {P}
42. (AKT1, AKT3, AKT2) inhibits GSK3B {P}
43. (AKT1, AKT3, AKT2) inhibits CDKN1A {P}
44. (AKT1, AKT3, AKT2) inhibits FOXO3 {P}
45. (AKT1, AKT3, AKT2) inhibits BAD {P}
46. (AKT1, AKT3, AKT2) inhibits CASP9 {P}
47. (AKT1, AKT3, AKT2) leads to IKBKG {P}
48. (AKT1, AKT3, AKT2) leads to MDM2 {P}
49. (AKT1, AKT3, AKT2) leads to (ATF2, CREB3, CREB1, ATF4, CREB3L2, CREB3L3, ATF6B, CREB3L1, CREB3L4, CREB5)
50. (AKT1, AKT3, AKT2) leads to (NOS2 {P}, NOS3 {P}, NOS1 {P})
51. AKT1S1 {P} inhibits (MLST8, MTOR, RPTOR)
52. GSK3B {P} leads to Glycolysis / gluconeogenesis (dashed line)
53. BAD {P} leads to Cell survival (dashed line)
54. CASP9 {P} leads to Cell survival (dashed line)
55. IKBKG {P} leads to Cell survival (dashed line)
56. MDM2 {P} leads to Cell survival (dashed line)
57. (ATF2, CREB3, CREB1, ATF4, CREB3L2, CREB3L3, ATF6B, CREB3L1, CREB3L4, CREB5) leads to Cell survival (dashed line)
58. (NOS2 {P}, NOS3 {P}, NOS1 {P}) leads to Cell proliferation Angiogenesis DNA repair (dashed line)
59. Energy stress leads to (STK11, STRADA, CAB39, CAB39L)
60. (STK11, STRADA, CAB39, CAB39L) leads to (PRKAA1, PRKAA2)
61. EIF4E2 leads to Cell growth Protein synthesis (dashed line)
62. Hypoxia leads to DDIT4
63. DDIT4 leads to (TSC1, TSC2)
64. (EFNA1, FGF1, FGF11, FGF10, EFNA2, EGF, FGF12, CSF1, ANGPT4, ANGPT2, ANGPT1, VEGFA, EFNA3, EFNA4, EFNA5, FGF14, FGF13, FGF19, FGF17, FGF18, FGF2, FGF3, FGF4, FGF6, FGF7, FGF8, FGF9, VEGFD, HGF, IGF1, INS, KITLG, Kik1b4, VEGFC, VEGFB, PDGFB, PGF, PDGFA, NGF, PDGFC, FGF21, Fgf23, FGF22, PDGFD, FGF20, FGF16) leads to (FGFR2, KDR, INSR, FGFR3, IGF1R, KIT, FGFR1, EPHA2, EGFR, CSF1R, FGFR4, FLT1, FLT4, NGFR, MET, PDGFRA, PDGFRB, TEK)
65. (FGFR2, KDR, INSR, FGFR3, IGF1R, KIT, FGFR1, EPHA2, EGFR, CSF1R, FGFR4, FLT1, FLT4, NGFR, MET, PDGFRA, PDGFRB, TEK) leads to GRB2
66. (FGFR2, KDR, INSR, FGFR3, IGF1R, KIT, FGFR1, EPHA2, EGFR, CSF1R, FGFR4, FLT1, FLT4, NGFR, MET, PDGFRA, PDGFRB, TEK) leads to (IRS1, IRS4, Irs3, IRS2)
67. GRB2 leads to SOS1
68. SOS1 leads to (NRAS, KRAS, HRAS)
69. (NRAS, KRAS, HRAS) leads to RAF1
70. (NRAS, KRAS, HRAS) leads to (PIK3CA, PIK3R1, PIK3IP1, PIK3R2, PIK3CB, PIK3CD, PIK3R4)
71. RAF1 leads to MAPK1
72. (IRS1, IRS4, Irs3, IRS2) leads to (PIK3CA, PIK3R1, PIK3IP1, PIK3R2, PIK3CB, PIK3CD, PIK3R4)
73. (IRS1, IRS4, Irs3, IRS2) leads to (PIK3C2B, PIK3C2A, Pik3c2g)
74. (PIK3C2B, PIK3C2A, Pik3c2g) leads to PIP3
75. (Gm2436, PPP2CB, PPP2CA, Gm2446, PPP2R5D, PPP2R5B, PPP2R2B, PPP2R1B, Ppp2r3d, PPP2R3A, PPP2R5C, PPP2R5E, PPP2R2C, PPP2R1A, PPP2R2D, PPP2R5A, PPP2R3C) inhibits (PRKAA1, PRKAA2)
76. (Gm2436, PPP2CB, PPP2CA, Gm2446, PPP2R5D, PPP2R5B, PPP2R2B, PPP2R1B, Ppp2r3d, PPP2R3A, PPP2R5C, PPP2R5E, PPP2R2C, PPP2R1A, PPP2R2D, PPP2R5A, PPP2R3C) inhibits (AKT1, AKT3, AKT2)
77. CDKN1B {P} leads to Cell cycle (dashed line)
78. PTEN inhibits PIP3
79. NO inhibits IRS1
80. Insulin leads to (Ins1, Ins2)
81. (Ins1, Ins2) leads to Insr
82. Insr leads to (IRS1, IRS4, Irs3, IRS2)
83. FOXO1 {P} leads to Cell cycle (dashed line)
84. (CSF3, EPO, IFN-ALPHA2, GH1, IFNB1, IL2, OSM, PRL, Gm12597, Ifna12) leads to (IL3RA, IL2RB, IFNAR1, OSMR, PRLR, IL7R, IL6R, CSF3R, IL2RA, EPOR, IL4R, IL2RG, IFNAR2, GHR)
85. (JAK3, JAK2, JAK1) leads to (PIK3CA, PIK3R1, PIK3IP1, PIK3R2, PIK3CB, PIK3CD, PIK3R4)
86. CRTC2 leads to (AKT1, AKT3, AKT2)
87. (GNG5, GNB2, GNB1, Gm5741, GNB4, GNGT1, GNG10, GNG12, GNB3, GNG2, GNG3, GNG4, GNG7, GNG8, GNGT2, GNG13, GNG11) leads to (PIK3R5, PIK3CG)
88. (PIK3R5, PIK3CG) leads to PIP3
89. (PHLPP1, PHLPP2) inhibits (AKT1, AKT3, AKT2)
90. HSP90AB1 leads to (AKT1, AKT3, AKT2)
91. (TCL1A, Mtcp1, TCL1B) leads to (AKT1, AKT3, AKT2)
92. Chemokines, Homones, Neurotransmitters leads to (CHRM1, LPAR1, F2R, CHRM2, LPAR5, LPAR2 (LOC138915000), LPAR3, LPAR6, LPAR4)

Also drawn, without a connecting line: (ITGB7, ITGB4, ITGB6, ITGB2, ITGB1, ITGB5, ITGB3, ITGB8); EPAS1; HIF3A; MAP2K1; MAP2K2; MAPK3; IKBKB {P}

Gene products (306): NOS2, NOS3, ITGA5, TSC1, PIK3CA, CSF3, GRB2, JAK3, JAK2, EPO, COL4A2, CHAD, ITGB7, TNR, STK11, COL11A2, LAMB3, IFN-ALPHA2, GH1, COMP, ITGAE, COL1A2, ITGB4, FN1, ITGAX, ITGAD, THBS2, IL3RA, PIK3R1, COL5A1, AKT1, RELN, PTK2, PIK3IP1, LAMC3, IL2RB, LAMC2, IFNAR1, LAMB1, ITGA7, ITGB6, ITGA2B, ITGA9, ITGA2, ITGB2, PIK3R2, COL4A6, PELO, OSMR, DDIT4, ITGA3, TNC, COL5A2, LAMA4, ITGA8, COL4A1, LAMA3, LAMC1, LAMB2, THBS4, COL2A1, JAK1, PIK3CB, THBS3, ITGA10, ITGAV, PRLR, IL7R, ITGA6, LAMA5, IL6R, ITGB1, IBSP, ITGAM, COL6A2, VWF, TNXB, ITGB5, TNN, SPP1, PTEN, LAMA2, CSF3R, IL2RA, EPOR, COL3A1, ITGAL, IL4R, LAMA1, SOS1, ITGB3, TSC2, PIK3CD, ITGB8, VTN, THBS1, AKT3, COL1A1, COL11A1, PIK3R4, COL5A3, IL2RG, IFNAR2, COL4A4, AKT2, ITGA4, GHR, ITGA11, PIK3R5, EFNA1, FGF1, FGF11, FGF10, EFNA2, EGF, FGF12, CSF1, ANGPT4, ANGPT2, ANGPT1, VEGFA, EFNA3, EFNA4, EFNA5, FGF14, FGF13, FGF19, FGF17, FGF18, FGF2, FGF3, FGF4, FGF6, FGF7, FGF8, FGF9, VEGFD, HGF, IGF1, INS, KITLG, VEGFC, VEGFB, PDGFB, PGF, PDGFA, NGF, PDGFC, FGF21, FGF23, FGF22, PDGFD, FGF20, FGF16, FGFR2, KDR, INSR, FGFR3, IGF1R, KIT, FGFR1, EPHA2, EGFR, CSF1R, FGFR4, FLT1, FLT4, NGFR, MET, PDGFRA, PDGFRB, TEK, AKT1S1, IFNB1, IL2, OSM, PRL, CHRM1, LPAR1, F2R, CHRM2, LPAR5, LOC138915000, LPAR3, LPAR6, LPAR4, GNG5, GNB2, GNB1, GNB4, GNGT1, GNG10, GNG12, GNB3, GNG2, GNG3, GNG4, GNG7, GNG8, GNGT2, GNG13, GNG11, PIK3CG, NRAS, KRAS, HRAS, STRADA, CAB39, CAB39L, PRKAA1, PRKAA2, MLST8, RHEB, MTOR, RPTOR, HIF1A, ULK1, CRTC2, CDC37, HSP90AB1, PHLPP1, TCL1A, PDPK1, PPP2CB, PPP2CA, PPP2R5D, PPP2R5B, PPP2R2B, PPP2R1B, PPP2R3A, PPP2R5C, PPP2R5E, PPP2R2C, PPP2R1A, PPP2R2D, PPP2R5A, PPP2R3C, HSP90AA1, HSP90B1, PHLPP2, MTCP1, RAF1, MAP2K2, MAP2K1, MAPK1, MAPK3, GSK3B, FOXO3, FOXO1, IKBKB, BAD, CASP9, MDM2, IKBKG, CDKN1B, CDKN1A, ATF2, CREB3, CREB1, ATF4, CREB3L2, CREB3L3, ATF6B, CREB3L1, CREB3L4, CREB5, TBC1D1, RAB8A, RAB2A, RAB10, RAB11B, RAB14, SLC2A4, SLC2A1, SLC2A3, SLC2A2, PPARGC1A, GYS1, GYS2, PFKFB2, PFKFB1, PFKFB3, PFKFB4, LIPE, SREBF1, FOXA1, ACACA, ELAVL1, NOS1, EPAS1, HIF3A, RPS6KB2, EIF4EBP1, EIF4B, RPS6KB1, RPS6, EIF4E, EIF4E2, EIF4E1B, PIK3C2B, PIK3C2A, PIK3C2G, IRS1, IRS4, IRS3, IRS2

Small molecules: NO (CHEBI:29120), Insulin (CHEBI:5931)

Diagram labels: DNA; Rab; ECM-receptor interactions; Metformin; PFK; Integrin alpha (ITGA); AMP/ATP or ADP/ATP; AICAR; mTOR; AMPK; Integrin beta (ITGB); REDD1; Growth factor; RTK; ULK; PP2A; MAPK signaling pathway; PI3K (class IA); Cytokine; Cytokine receptor; JAK; PI3K (class II); CREB; GBy; PHLPP; GPCR; TCL1; PI3K (class IB)
Notes on components:
- NOS2 {P}: SOS1; son of sevenless homolog 1 (Drosophila)
- NOS3 {P}: SOS1; son of sevenless homolog 1 (Drosophila)
- GRB2: GRB2; growth factor receptor-bound protein 2
- JAK3: CAV3; caveolin 3
- JAK2: CAV2; caveolin 2
- PTK2: DOCK1; dedicator of cyto-kinesis
- NO: Added ID for Nitric oxide (1+), which makes more sense then NO(radical)
- JAK1: CAV1; caveolin 1 caveolae protein 22kD
- SOS1: SOS1; son of sevenless homolog 1 (Drosophila)
- AKT1S1 {P}: SOS1; son of sevenless homolog 1 (Drosophila)
- NRAS: SOS1; son of sevenless homolog 1 (Drosophila)
- KRAS: SOS1; son of sevenless homolog 1 (Drosophila)
- HRAS: SOS1; son of sevenless homolog 1 (Drosophila)
- RAF1: SOS1; son of sevenless homolog 1 (Drosophila)
- MAP2K2: SOS1; son of sevenless homolog 1 (Drosophila)
- MAP2K1: SOS1; son of sevenless homolog 1 (Drosophila)
- MAPK1: SOS1; son of sevenless homolog 1 (Drosophila)
- MAPK3: SOS1; son of sevenless homolog 1 (Drosophila)
- GSK3B {P}: SOS1; son of sevenless homolog 1 (Drosophila)
- FOXO3 {P}: SOS1; son of sevenless homolog 1 (Drosophila)
- FOXO1 {P}: SOS1; son of sevenless homolog 1 (Drosophila)
- IKBKB {P}: SOS1; son of sevenless homolog 1 (Drosophila)
- BAD {P}: SOS1; son of sevenless homolog 1 (Drosophila)
- CASP9 {P}: SOS1; son of sevenless homolog 1 (Drosophila)
- MDM2 {P}: SOS1; son of sevenless homolog 1 (Drosophila)
- IKBKG {P}: SOS1; son of sevenless homolog 1 (Drosophila)
- CDKN1B {P}: SOS1; son of sevenless homolog 1 (Drosophila)
- CDKN1A {P}: SOS1; son of sevenless homolog 1 (Drosophila)
- NOS1 {P}: SOS1; son of sevenless homolog 1 (Drosophila)
- Insr: GRB2; growth factor receptor-bound protein 2
- Ins1: GRB2; growth factor receptor-bound protein 2
- Ins2: GRB2; growth factor receptor-bound protein 2
References:
- Turner CE (2000) Paxillin and focal adhesion signalling. Nat Cell Biol. PMID 11146675
- Oloumi A et al. (2004) Regulation of E-cadherin expression and beta-catenin/Tcf transcriptional activity by the integrin-linked kinase. Biochim Biophys Acta. PMID 15053919
- Schmitz AA et al. (2000) Rho GTPases: signaling, migration, and invasion. Exp Cell Res. PMID 11082269
- Parsons JT (2003) Focal adhesion kinase: the first ten years. J Cell Sci. PMID 12640026
- Petit V et al. (2000) Focal adhesions: structure and dynamics. Biol Cell. PMID 11229600
- Schlaepfer DD et al. (2004) Multiple connections link FAK to cell motility and invasion. Curr Opin Genet Dev. PMID 15108811
- Stupack DG et al. (2002) Get a ligand, get a life: integrins, signaling and cell survival. J Cell Sci. PMID 12235283
- Lee JW et al. (2004) Mitogenic signal transduction by integrin- and growth factor receptor-mediated pathways. Mol Cells. PMID 15179030
- Guo W et al. (2004) Integrin signalling during tumour progression. Nat Rev Mol Cell Biol. PMID 15459662
- Berman AE et al. (2003) Integrins: structure and signaling. Biochemistry (Mosc). PMID 14756624
- Mitra SK et al. (2005) Focal adhesion kinase: in command and control of cell motility. Nat Rev Mol Cell Biol. PMID 15688067
- Vanhaesebroeck B et al. (2000) The PI3K-PDK1 connection: more than just a road to PKB. Biochem J. PMID 10698680
- Nicholson KM et al. (2002) The protein kinase B/Akt signalling pathway in human malignancy. Cell Signal. PMID 11882383
- Hlobilková A et al. (2003) The mechanism of action of the tumour suppressor gene PTEN. Biomed Pap Med Fac Univ Palacky Olomouc Czech Repub. PMID 15034601
- Burridge K et al. (2004) Rho and Rac take center stage. Cell. PMID 14744429
- Comoglio PM et al. (2003) Interactions between growth factor receptors and adhesion molecules: breaking the rules. Curr Opin Cell Biol. PMID 14519391
- Danen EH et al. (2001) Fibronectin, integrins, and growth control. J Cell Physiol. PMID 11573199